Pathway: Quorum sensing - Paenibacillus terrae
KEGG pathway pta02024
Organism: Paenibacillus terrae (Prokaryotes > Bacteria > Bacilli > Paenibacillus)
Genes are placed on KEGG's reference pathway by orthology. The organism may not use every step.
Class: Cellular Processes > Cellular community - prokaryotes

Quorum sensing (QS) is a regulatory system that allows bacteria to share information about cell density and adjust gene expression accordingly. All QS bacteria produce and release chemical signal molecules called autoinducers (AIs) that increase in concentration as a function of cell density. The most commonly studied AIs belong to one of the following three categories: acylated homoserine lactones, also referred to as AI-1, used by Gram-negative bacteria; peptide signals, used by Gram-positive bacteria; and AI-2, used by both Gram-negative and Gram-positive bacteria. QS can be divided into at least 4 steps: production of AIs by the bacterial cell; release of AIs, either actively or passively, into the surrounding environment; recognition of AIs by specific receptors; and leading to changes in gene regulation once they exceed a threshold concentration. The processes controlled by QS include virulence, competence, conjugation, antibiotic production, motility, sporulation, and biofilm formation.

## Interactions and regulation (reference wiring, genes placed by orthology)
- HPL003_10390 [luxS] is linked to R-THMF (relation type not given).
- HPL003_08155 [spo0F] activates HPL003_24020 [spo0A] by phosphorylation.
- HPL003_00040 [spo0B] activates HPL003_24020 [spo0A] by phosphorylation.

## Genes
- HPL003_10390: S-ribosylhomocysteinase [K07173; EC 4.4.1.21]
- HPL003_20015: Hfq protein [K03666]
- HPL003_23370: anthranilate synthase component I [K01657; EC 4.1.3.27]
- HPL003_05480: ABC transporter substrate-binding protein [K02055]
- HPL003_06265: ABC transporter substrate-binding protein [K02055]
- HPL003_23635: extracellular solute-binding protein [K02055]
- HPL003_07300: extracellular solute-binding protein family 1 [K02055]
- HPL003_05465: ABC transporter permease [K02053]
- HPL003_07310: binding-protein-dependent transporters inner membrane component [K02053]
- HPL003_06255: binding-protein-dependent transporter inner membrane component [K02053]
- HPL003_06260: Binding-protein-dependent transport systems inner membrane component [K02053]
- HPL003_23620: binding-protein dependent transport system inner membrane protein [K02053]
- HPL003_07295: binding-protein-dependent transporters inner membrane component [K02054]
- HPL003_05470: spermidine/putrescine ABC transporter permease I [K02054]
- HPL003_23625: ABC transporter ATP-binding protein [K02054]
- HPL003_05460: ABC transporter ATP-binding protein [K02052]
- HPL003_06250: spermidine/putrescine transport system ATP-binding protein [K02052]
- HPL003_23630: hypothetical protein [K02052]
- HPL003_07305: ABC transporter [K02052]
- HPL003_00745: putative high-affinity branched-chain amino acid ABC transporter, amino acid-binding protein [K01999]
- HPL003_00740: branched-chain amino acid ABC transporter permease [K01997]
- HPL003_00735: putative high-affinity branched-chain amino acid ABC transporter, permease protein [K01998]
- HPL003_00730: ABC transporter [K01995]
- HPL003_00725: ABC transporter [K01996]
- HPL003_08535: Pectate lyase/Amb allergen [K01728; EC 4.2.2.2]
- HPL003_27060: pectate lyase [K01728; EC 4.2.2.2]
- HPL003_08820: pectate lyase [K01728; EC 4.2.2.2]
- HPL003_06730: cAMP-binding protein [K10914]
- HPL003_04895: cAMP-binding protein [K10914]
- HPL003_18905: Crp/Fnr family transcriptional regulator [K10914]
- HPL003_13935: glycosyl hydrolase family 26 [K01218; EC 3.2.1.78]
- HPL003_24910: hypothetical protein [K01218; EC 3.2.1.78]
- HPL003_05715: endoglucanase [K01218; EC 3.2.1.78]
- HPL003_04315: mannan endo-1,4-beta-mannosidase B precursor (beta-mannanase B) [K01218; EC 3.2.1.78]
- HPL003_03285: GTP cyclohydrolase II [K01497; EC 3.5.4.25]
- HPL003_03280: riboflavin biosynthesis protein (diaminohydroxyphosphoribosylaminopyrimidine deaminase (riboflavin-specific deaminase) and 5-amino-6-(5-phosphoribosylamino)uracil reductase) [K11752; EC 3.5.4.26, 1.1.1.193]
- HPL003_04900: hypothetical protein [K09936]
- HPL003_01970: hypothetical protein [K09936]
- HPL003_04890: hypothetical protein [K09936]
- HPL003_10600: hypothetical protein [K09936]
- HPL003_17890: accessory protein regulator b [K07813]
- HPL003_20070: hypothetical protein [K07813]
- HPL003_12685: peptide ABC transporter substrate-binding protein [K15580]
- HPL003_25265: oligopeptide-binding protein oppA precursor [K15580]
- HPL003_25260: peptide ABC transporter permease [K15581]
- HPL003_12700: peptide ABC transporter permease [K15581]
- HPL003_25255: peptide ABC transporter permease [K15582]
- HPL003_12695: peptide ABC transporter permease [K15582]
- HPL003_27065: peptide ABC transporter ATP-binding protein [K15583]
- HPL003_25250: peptide ABC transporter ATP-binding protein [K10823]
- HPL003_17150: dipeptide ABC transporter periplasmic protein [K02035]
- HPL003_19290: peptide ABC transporter periplasmic protein [K02035]
- HPL003_02995: dipeptide/oligopeptide/nickel ABC transporter substrate-binding protein [K02035]
- HPL003_06560: peptide ABC transporter periplasmic protein [K02035]
- HPL003_07380: peptide ABC transporter periplasmic protein [K02035]
- HPL003_20485: extracellular solute-binding protein family 5 [K02035]
- HPL003_20885: peptide ABC transporter (oligopeptide-binding protein) [K02035]
- HPL003_08920: oligopeptide ABC transporter, oligopeptide-binding protein [K02035]
- HPL003_26480: peptide ABC transporter periplasmic protein [K02035]
- HPL003_03490: oligopeptide ABC transporter substrate-binding protein [K02035]
- HPL003_13790: Heme-binding protein A precursor (Hemin-binding lipoprotein) [K02035]
- HPL003_03485: oligopeptide ABC transporter permease [K02033]
- HPL003_13795: ABC transporter permease [K02033]
- HPL003_17155: peptide ABC transporter permease [K02033]
- HPL003_19295: peptide ABC transporter permease [K02033]
- HPL003_02990: hypothetical protein [K02033]
- HPL003_07375: peptide ABC transporter permease [K02033]
- HPL003_20490: binding-protein-dependent transporters inner membrane component [K02033]
- HPL003_20880: peptide ABC transporter permease [K02033]
- HPL003_08925: ABC transporter permease [K02033]
- HPL003_26490: peptide ABC transporter permease [K02033]
- HPL003_17160: peptide ABC transporter permease [K02034]
- HPL003_19300: oligopeptide ABC transporter, permease protein [K02034]
- HPL003_07370: peptide ABC transporter permease [K02034]
- HPL003_20495: binding-protein-dependent transporters inner membrane component [K02034]
- HPL003_20875: nickel transporter permease nikC [K02034]
- HPL003_08930: oligopeptide ABC transporter, permease protein [K02034]
- HPL003_26485: peptide ABC transporter permease [K02034]
- HPL003_03480: oligopeptide ABC transporter permease [K02034]
- HPL003_13800: peptide ABC transporter permease [K02034]
- HPL003_06545: ABC transporter ATPase [K02031]
- HPL003_26465: peptide ABC transporter ATP-binding protein [K02031]
- HPL003_08935: peptide ABC transporter ATP-binding protein [K02031]
- HPL003_20500: oligopeptide/dipeptide ABC transporter ATPase [K02031]
- HPL003_07365: peptide ABC transporter ATP-binding protein [K02031]
- HPL003_19305: peptide ABC transporter ATP-binding protein [K02031]
- HPL003_20870: ABC transporter ATP-binding protein [K02031]
- HPL003_03475: oligopeptide ABC transporter ATP-binding protein [K02031]
- HPL003_17165: peptide ABC transporter ATPase [K02031]
- HPL003_26460: peptide ABC transporter ATP-binding protein [K02032]
- HPL003_19310: peptide ABC transporter ATP-binding protein [K02032]
- HPL003_07360: peptide ABC transporter ATP-binding protein [K02032]
- HPL003_03470: oligopeptide/dipeptide ABC transporter ATPase subunit [K02032]
- HPL003_08940: peptide ABC transporter ATP-binding protein [K02032]
- HPL003_17170: ABC transporter [K02032]
- HPL003_07480: membrane protein oxaA 1 precursor [K03217]
- HPL003_22825: membrane protein oxaA 2 precursor [K03217]
- HPL003_03975: preprotein translocase, sece subunit [K03073]
- HPL003_08405: protein-export membrane protein secG [K03075]
- HPL003_03800: preprotein translocase subunit secy [K03076]
- HPL003_27970: preprotein translocase, YajC subunit [K03210]
- HPL003_04450: Preprotein translocase secA subunit [K03070; EC 7.4.2.8]
- HPL003_18000: signal recognition (srp) component [K03106; EC 3.6.5.4]
- HPL003_04600: DegU family transcriptional regulator [K07692]
- HPL003_08155: sporulation initiation phosphotransferase F (stage 0 sporulation protein F) [K02490]
- HPL003_00040: sporulation initiation phosphotransferase Spo0B [K06375; EC 2.7.-.-]
- HPL003_24020: sporulation transcription factor spo0a [K07699]
